# Protein translocation > nucleus > nucleocytoplasmic transport > nuclear pore complex (NPC) > central subcomplex

Organism: Solanum lycopersicum
Source: MapMan bin assignment (PLAZA 5.0)

Protein translocation > nucleus > nucleocytoplasmic transport > nuclear pore complex (NPC) > central subcomplex > nucleoporin (NUP98) (3):
Solyc02g093330.4 LOC101245750 LOC104644288

Protein translocation > nucleus > nucleocytoplasmic transport > nuclear pore complex (NPC) > central subcomplex > nucleoporin (NUP62) (1):
- LOC101264859 (nucleoporin-like protein)

Protein translocation > nucleus > nucleocytoplasmic transport > nuclear pore complex (NPC) > central subcomplex > nucleoporin (NUP58) (1):
LOC101255050

Protein translocation > nucleus > nucleocytoplasmic transport > nuclear pore complex (NPC) > central subcomplex > nucleoporin (NUP54) (1):
LOC101253565

Protein translocation > nucleus > nucleocytoplasmic transport > nuclear pore complex (NPC) > central subcomplex > nucleoporin (NUP35) (1):
Solyc03g120880.4

Identifier: 23.5.1.1.6
Parent bin: Protein translocation > nucleus > nucleocytoplasmic transport > nuclear pore complex (NPC)
Child terms with annotated genes: Protein translocation > nucleus > nucleocytoplasmic transport > nuclear pore complex (NPC) > central subcomplex > nucleoporin (NUP98) (3); Protein translocation > nucleus > nucleocytoplasmic transport > nuclear pore complex (NPC) > central subcomplex > nucleoporin (NUP62) (1); Protein translocation > nucleus > nucleocytoplasmic transport > nuclear pore complex (NPC) > central subcomplex > nucleoporin (NUP58) (1); Protein translocation > nucleus > nucleocytoplasmic transport > nuclear pore complex (NPC) > central subcomplex > nucleoporin (NUP54) (1); Protein translocation > nucleus > nucleocytoplasmic transport > nuclear pore complex (NPC) > central subcomplex > nucleoporin (NUP35) (1)
